Galactose metabolism in Paenibacillus lycopersici

Class: Carbohydrate metabolism. Proteins placed by automatic annotation (unreviewed entries).

Member: galactokinase (EC 2.7.1.6). Genes: galK (GXP70_08260, A0A6C0FS16)
  alpha-D-galactose + ATP = alpha-D-galactose 1-phosphate + ADP + H(+) [RHEA:13553]
Member: UDP-glucose--hexose-1-phosphate uridylyltransferase (EC 2.7.7.12). Genes: galT (GXP70_08270, A0A6C0FS38)
  alpha-D-galactose 1-phosphate + UDP-alpha-D-glucose = alpha-D-glucose 1-phosphate + UDP-alpha-D-galactose [RHEA:13989]
Member: UDP-glucose 4-epimerase (EC 5.1.3.2). Genes: galE (GXP70_08265, A0A6C0FSW8)
  UDP-alpha-D-glucose = UDP-alpha-D-galactose [RHEA:22168]
